Regulon: Aqcoe3G424400 targets
Species: Aquilegia coerulea
Database: PlantRegMap
Method: promoter scan with the factor's binding motif, no further support

Genes with the motif in their promoter (421):
Aqcoe5G033500 Aqcoe6G009700 Aqcoe7G252800 Aqcoe1G363500 Aqcoe1G400600 Aqcoe4G006700 Aqcoe5G356600 Aqcoe4G313400 Aqcoe2G237800 Aqcoe6G218700 Aqcoe4G033000 Aqcoe4G109600 Aqcoe7G138300 Aqcoe6G192300 Aqcoe5G164100 Aqcoe1G077400 Aqcoe4G264600 Aqcoe2G169900 Aqcoe6G013800 Aqcoe3G214700 Aqcoe3G036300 Aqcoe5G007000 Aqcoe5G354700 Aqcoe5G029900 Aqcoe2G280400
Aqcoe5G201200 Aqcoe2G382000 Aqcoe6G142100 Aqcoe7G247300 Aqcoe1G114400 Aqcoe1G306300 Aqcoe7G131900 Aqcoe6G290500 Aqcoe2G033900 Aqcoe4G102700 Aqcoe1G500100 Aqcoe1G250200 Aqcoe7G223900 Aqcoe1G110000 Aqcoe6G011400 Aqcoe6G087600 Aqcoe3G427400 Aqcoe1G168200 Aqcoe7G231500 Aqcoe7G350700 Aqcoe3G130100 Aqcoe7G021900 Aqcoe3G059200 Aqcoe1G339400 Aqcoe5G154400
Aqcoe2G238800 Aqcoe3G404400 Aqcoe4G264300 Aqcoe7G239400 Aqcoe1G058100 Aqcoe5G316900 Aqcoe1G131400 Aqcoe3G442100 Aqcoe1G397100 Aqcoe3G104200 Aqcoe7G037500 Aqcoe4G198500 Aqcoe7G031100 Aqcoe7G314400 Aqcoe6G070200 Aqcoe1G387800 Aqcoe1G389700 Aqcoe7G017200 Aqcoe1G356100 Aqcoe6G278300 Aqcoe6G218300 Aqcoe6G168200 Aqcoe5G019400 Aqcoe2G041000 Aqcoe2G016500
Aqcoe6G156000 Aqcoe5G400700 Aqcoe7G061700 Aqcoe7G402900 Aqcoe1G341000 Aqcoe1G397200 Aqcoe4G006300 Aqcoe2G032200 Aqcoe7G111600 Aqcoe5G043500 Aqcoe5G379200 Aqcoe5G452500 Aqcoe7G402800 Aqcoe3G200800 Aqcoe4G188700 Aqcoe6G125900 Aqcoe2G159800 Aqcoe7G089200 Aqcoe3G170300 Aqcoe2G019300 Aqcoe1G009200 Aqcoe5G004700 Aqcoe7G022600 Aqcoe3G262300 Aqcoe1G327500
Aqcoe5G395900 Aqcoe5G313200 Aqcoe1G195200 Aqcoe5G164900 Aqcoe5G212300 Aqcoe1G250700 Aqcoe2G182000 Aqcoe1G456900 Aqcoe4G278800 Aqcoe6G256900 Aqcoe1G120400 Aqcoe5G354900 Aqcoe6G082900 Aqcoe4G134000 Aqcoe5G356400 Aqcoe3G097800 Aqcoe0008s0003 Aqcoe7G114800 Aqcoe7G328200 Aqcoe3G159300 Aqcoe2G386400 Aqcoe5G113300 Aqcoe1G089500 Aqcoe0139s0003 Aqcoe5G191000
Aqcoe1G341200 Aqcoe7G321700 Aqcoe5G108700 Aqcoe6G255700 Aqcoe5G079100 Aqcoe2G404100 Aqcoe6G144900 Aqcoe3G422600 Aqcoe3G289100 Aqcoe5G211000 Aqcoe7G014400 Aqcoe5G326600 Aqcoe4G202500 Aqcoe1G380300 Aqcoe6G279300 Aqcoe7G066400 Aqcoe7G431600 Aqcoe1G074000 Aqcoe3G211300 Aqcoe4G042900 Aqcoe3G011600 Aqcoe1G015300 Aqcoe1G389800 Aqcoe5G188000 Aqcoe3G051600
Aqcoe3G179800 Aqcoe6G270700 Aqcoe3G089700 Aqcoe0139s0001 Aqcoe1G096700 Aqcoe1G146500 Aqcoe4G099200 Aqcoe3G131300 Aqcoe6G072000 Aqcoe5G174100 Aqcoe0139s0004 Aqcoe3G296900 Aqcoe3G022300 Aqcoe5G055400 Aqcoe5G230600 Aqcoe2G317900 Aqcoe2G093600 Aqcoe3G214900 Aqcoe1G352900 Aqcoe3G404600 Aqcoe5G079500 Aqcoe5G206200 Aqcoe4G028200 Aqcoe7G437300 Aqcoe5G364500
Aqcoe3G242100 Aqcoe5G457200 Aqcoe7G023100 Aqcoe3G423200 Aqcoe2G093200 Aqcoe6G110600 Aqcoe6G070000 Aqcoe5G184500 Aqcoe7G395500 Aqcoe4G253600 Aqcoe6G172300 Aqcoe1G242300 Aqcoe4G156800 Aqcoe1G476600 Aqcoe2G196700 Aqcoe1G275400 Aqcoe5G208900 Aqcoe7G413900 Aqcoe5G100000 Aqcoe2G062800 Aqcoe7G430000 Aqcoe4G117700 Aqcoe4G192300 Aqcoe6G113500 Aqcoe5G341500
Aqcoe5G264100 Aqcoe2G252500 Aqcoe2G227200 Aqcoe2G242000 Aqcoe1G235500 Aqcoe1G010600 Aqcoe1G111400 Aqcoe7G152000 Aqcoe3G384000 Aqcoe6G244900 Aqcoe5G056000 Aqcoe6G283800 Aqcoe1G363600 Aqcoe1G278400 Aqcoe7G272200 Aqcoe6G064000 Aqcoe7G357000 Aqcoe7G183200 Aqcoe1G069900 Aqcoe3G172900 Aqcoe3G024000 Aqcoe4G269800 Aqcoe4G006100 Aqcoe7G263600 Aqcoe5G066600
Aqcoe7G078900 Aqcoe5G021500 Aqcoe4G144800 Aqcoe7G258100 Aqcoe3G176700 Aqcoe3G271700 Aqcoe3G025200 Aqcoe4G237600 Aqcoe7G055100 Aqcoe5G264000 Aqcoe6G156800 Aqcoe5G242600 Aqcoe2G166800 Aqcoe5G330600 Aqcoe1G176800 Aqcoe7G189200 Aqcoe7G432500 Aqcoe4G102200 Aqcoe7G032600 Aqcoe3G377400 Aqcoe7G432400 Aqcoe6G040400 Aqcoe3G294700 Aqcoe2G093700 Aqcoe2G383000
Aqcoe4G148600 Aqcoe3G279500 Aqcoe1G339100 Aqcoe6G080500 Aqcoe3G067100 Aqcoe1G398900 Aqcoe3G417000 Aqcoe1G501400 Aqcoe4G270800 Aqcoe7G002300 Aqcoe2G375700 Aqcoe5G357000 Aqcoe2G043300 Aqcoe6G129800 Aqcoe5G298800 Aqcoe6G257000 Aqcoe2G396200 Aqcoe5G226200 Aqcoe5G451900 Aqcoe1G077500 Aqcoe7G113500 Aqcoe3G251600 Aqcoe4G007100 Aqcoe4G006200 Aqcoe7G139100
Aqcoe6G049700 Aqcoe2G086000 Aqcoe1G163500 Aqcoe7G011200 Aqcoe7G284100 Aqcoe4G016200 Aqcoe1G407400 Aqcoe4G111900 Aqcoe1G418800 Aqcoe7G385500 Aqcoe2G175900 Aqcoe5G175200 Aqcoe5G174000 Aqcoe1G444000 Aqcoe5G204100 Aqcoe2G299700 Aqcoe7G045100 Aqcoe3G435700 Aqcoe3G178400 Aqcoe7G294100 Aqcoe6G062600 Aqcoe6G279100 Aqcoe1G310800 Aqcoe7G397400 Aqcoe4G067800
Aqcoe3G352000 Aqcoe6G279500 Aqcoe1G416300 Aqcoe3G299800 Aqcoe4G095500 Aqcoe4G076900 Aqcoe6G028300 Aqcoe3G127800 Aqcoe3G257700 Aqcoe4G184400 Aqcoe1G341100 Aqcoe5G199400 Aqcoe6G196300 Aqcoe3G435800 Aqcoe6G241200 Aqcoe4G209000 Aqcoe6G028200 Aqcoe4G221300 Aqcoe7G343200 Aqcoe5G255500 Aqcoe5G337800 Aqcoe5G002800 Aqcoe5G354100 Aqcoe1G089600 Aqcoe7G149200
Aqcoe1G330400 Aqcoe6G003700 Aqcoe1G490500 Aqcoe1G458300 Aqcoe4G109900 Aqcoe5G102300 Aqcoe6G220700 Aqcoe2G003100 Aqcoe2G348500 Aqcoe2G408400 Aqcoe3G197300 Aqcoe0018s0011 Aqcoe1G065500 Aqcoe5G067700 Aqcoe1G431300 Aqcoe2G157300 Aqcoe3G139600 Aqcoe5G212700 Aqcoe1G456800 Aqcoe1G062400 Aqcoe7G113300 Aqcoe6G156700 Aqcoe5G051400 Aqcoe3G129100 Aqcoe1G159100
Aqcoe6G039500 Aqcoe1G486700 Aqcoe5G174600 Aqcoe4G090700 Aqcoe7G346900 Aqcoe4G259800 Aqcoe1G205900 Aqcoe2G033200 Aqcoe5G199700 Aqcoe5G414900 Aqcoe4G296600 Aqcoe7G139800 Aqcoe4G099100 Aqcoe6G009800 Aqcoe1G150300 Aqcoe2G058700 Aqcoe2G078200 Aqcoe2G317800 Aqcoe1G011900 Aqcoe1G487000 Aqcoe3G383900 Aqcoe3G360800 Aqcoe1G030800 Aqcoe7G017300 Aqcoe3G365000
Aqcoe3G259000 Aqcoe1G012100 Aqcoe2G395500 Aqcoe4G050500 Aqcoe7G289400 Aqcoe1G251800 Aqcoe5G174700 Aqcoe6G118000 Aqcoe3G183400 Aqcoe6G229900 Aqcoe4G095300 Aqcoe7G032500 Aqcoe3G126300 Aqcoe1G411000 Aqcoe6G268700 Aqcoe3G355200 Aqcoe1G468800 Aqcoe5G341100 Aqcoe7G166300 Aqcoe6G223100 Aqcoe2G346600 Aqcoe3G327300 Aqcoe1G458800 Aqcoe3G168500 Aqcoe1G377000
Aqcoe5G467400 Aqcoe2G027600 Aqcoe5G043400 Aqcoe1G113500 Aqcoe3G264300 Aqcoe7G097700 Aqcoe5G217700 Aqcoe4G006500 Aqcoe1G288300 Aqcoe3G004200 Aqcoe7G421900 Aqcoe4G126000 Aqcoe5G036500 Aqcoe1G275300 Aqcoe7G211400 Aqcoe1G072900 Aqcoe3G122500 Aqcoe1G463500 Aqcoe4G214100 Aqcoe7G196500 Aqcoe2G238700
